Pantothenate and CoA biosynthesis - Patiria miniata (bat star)
KEGG pathway pmin00770
Organism: Patiria miniata (bat star) (Eukaryotes > Animals > other Deuterostomes > Echinoderms)
The steps and any description are KEGG's general ones. This genome's genes are matched to them by orthology.
Only part of this genome's gene assignments is listed here.
Class: Metabolism > Metabolism of cofactors and vitamins

[Reactions]
  (R)-4'-Phosphopantothenoyl-L-cysteine => Pantetheine 4'-phosphate. (R)-4'-Phosphopantothenoyl-L-cysteine <=> Pantetheine 4'-phosphate + CO2 (R03269, EC 4.1.1.36). Catalysed by phosphopantothenoylcysteine decarboxylase: ppcdc (119745292).
